Protein export - Oceanidesulfovibrio marinus
KEGG pathway dms03060
Organism: Oceanidesulfovibrio marinus (Prokaryotes > Bacteria > Thermodesulfobacteriota > Oceanidesulfovibrio)
Genes are placed on KEGG's reference pathway by orthology. The organism may not use every step.
Class: Genetic Information Processing > Folding, sorting and degradation

[Genes]
* secY (E8L03_01450): preprotein translocase subunit SecY [K03076]
* secE (E8L03_16975): preprotein translocase subunit SecE [K03073]
* secG (E8L03_03890): preprotein translocase subunit SecG [K03075]
* secD (E8L03_03555): protein translocase subunit SecD [K03072]
* secF (E8L03_03560): protein translocase subunit SecF [K03074]
* yajC (E8L03_03550): preprotein translocase subunit YajC [K03210]
* yidC (E8L03_07660): membrane protein insertase YidC [K03217]
* secA (E8L03_09705): preprotein translocase subunit SecA [K03070; EC 7.4.2.8]
* E8L03_09780: signal recognition particle protein [K03106; EC 3.6.5.4]
* ftsY (E8L03_17090): signal recognition particle-docking protein FtsY [K03110]
* E8L03_02605: twin-arginine translocase TatA/TatE family subunit [K03116]
* tatB (E8L03_05755): twin-arginine translocase subunit TatB [K03117]
* tatC (E8L03_05760): twin-arginine translocase subunit TatC [K03118]
* lepB (E8L03_02600): signal peptidase I [K03100; EC 3.4.21.89]
* lepB (E8L03_12865): signal peptidase I [K03100; EC 3.4.21.89]
* lepB (E8L03_12870): signal peptidase I [K03100; EC 3.4.21.89]
* lspA (E8L03_04640): signal peptidase II [K03101; EC 3.4.23.36]
